Organism: Vanilla planifolia
Source: MapMan bin assignment (PLAZA 5.0)

Genes assigned to this bin (7):
HPP92_011585, HPP92_012754, HPP92_016132, HPP92_016133, HPP92_021405, HPP92_021442, HPP92_027103

MapMan bin: Protein homeostasis > ubiquitin-proteasome system > ubiquitin-fold protein conjugation > ubiquitin conjugation (ubiquitylation) > polyubiquitination > ligating E3 protein (RGLG)
Identifier: 19.2.2.1.5.2
Parent bin: Protein homeostasis > ubiquitin-proteasome system > ubiquitin-fold protein conjugation > ubiquitin conjugation (ubiquitylation) > polyubiquitination
